# Multi-process regulation > TOR (Target Of Rapamycin) signalling > TORC complex > regulatory component LST8

Organism: Cardamine hirsuta
Source: MapMan bin assignment (PLAZA 5.0)

Genes assigned to this bin (2):
- CARHR093440
- CARHR113170

Identifier: 27.10.1.3
Parent bin: Multi-process regulation > TOR (Target Of Rapamycin) signalling > TORC complex
